Organism: Acinetobacter suaedae. Proteins placed by automatic annotation (unreviewed entries).

Sub-pathway: L-glutamate and succinate from L-arginine
Step 2 of 5: N-succinylarginine dihydrolase (EC 3.5.3.23). Genes: astB (F2A31_10975, A0A5P1UTN0)
  N(2)-succinyl-L-arginine + 2 H2O + 2 H(+) = N(2)-succinyl-L-ornithine + 2 NH4(+) + CO2 [RHEA:19533]
Step 4 of 5: succinylglutamate-semialdehyde dehydrogenase (EC 1.2.1.71). Genes: astD (F2A31_10980, A0A5P1UVL9)
  N-succinyl-L-glutamate 5-semialdehyde + NAD(+) + H2O = N-succinyl-L-glutamate + NADH + 2 H(+) [RHEA:10812]
Step 5 of 5: succinylglutamate desuccinylase (EC 3.5.1.96). Genes: astE (F2A31_10970, A0A5P1UWJ3)
  N-succinyl-L-glutamate + H2O = L-glutamate + succinate [RHEA:15169]

Pathway: L-arginine degradation via AST pathway (amino-acid degradation) in Acinetobacter suaedae.
